# Methane metabolism - Qipengyuania citrea
KEGG pathway qci00680
Organism: Qipengyuania citrea (Prokaryotes > Bacteria > Alphaproteobacteria > Qipengyuania)
Projected from a reference pathway through KEGG orthologs, so not all of it need apply to this organism.
Class: Metabolism > Energy metabolism

Serine biosynthesis, glycerate-3P => serine (module M00020, complete in this genome):
(1) 3-Phospho-D-glycerate => 3-Phosphonooxypyruvate. 3-Phospho-D-glycerate + NAD+ <=> 3-Phosphonooxypyruvate + NADH + H+ (R01513, EC 1.1.1.95). Catalysed by D-3-phosphoglycerate dehydrogenase / 2-oxoglutarate reductase: serA (NCF85_02495).
(2) 3-Phosphonooxypyruvate => O-Phospho-L-serine. O-Phospho-L-serine + 2-Oxoglutarate <=> 3-Phosphonooxypyruvate + L-Glutamate (R04173, EC 2.6.1.52). Catalysed by phosphoserine aminotransferase: NCF85_02490.
(3) O-Phospho-L-serine => L-Serine. O-Phospho-L-serine + H2O <=> L-Serine + Orthophosphate (R00582, EC 3.1.3.3). Catalysed by phosphoserine phosphatase: serB (NCF85_05220).

Further reactions:
- Glycine => L-Serine. 5,10-Methylenetetrahydrofolate + Glycine + H2O <=> Tetrahydrofolate + L-Serine (R00945, EC 2.1.2.1). Catalysed by glycine hydroxymethyltransferase: NCF85_05340.
- 2-Phospho-D-glycerate <=> Phosphoenolpyruvate. 2-Phospho-D-glycerate <=> Phosphoenolpyruvate + H2O (R00658, EC 4.2.1.11). Catalysed by enolase 1/2/3: eno (NCF85_05425).
- Phosphoenolpyruvate => Oxaloacetate. Orthophosphate + Oxaloacetate <=> H2O + Phosphoenolpyruvate + CO2 (R00345, EC 4.1.1.31). Catalysed by phosphoenolpyruvate carboxylase: NCF85_00150.
- Oxaloacetate => (S)-Malate. (S)-Malate + NAD+ <=> Oxaloacetate + NADH + H+ (R00342, EC 1.1.1.37). Catalysed by malate dehydrogenase: mdh (NCF85_04170).
- Acetate <=> Acetyl-CoA. ATP + Acetate + CoA <=> AMP + Diphosphate + Acetyl-CoA (R00235, EC 6.2.1.1). Catalysed by acetyl-CoA synthetase: acs (NCF85_04855).
- (2R)-3-Sulfolactate => 3-Sulfopyruvate. (2R)-3-Sulfolactate + NAD+ <=> 3-Sulfopyruvate + NADH + H+ (R07136, EC 1.1.1.37). Catalysed by malate dehydrogenase: mdh.
- Glycerone phosphate <=> D-Fructose 1,6-bisphosphate. D-Fructose 1,6-bisphosphate <=> Glycerone phosphate + D-Glyceraldehyde 3-phosphate (R01068, EC 4.1.2.13). Catalysed by fructose-bisphosphate aldolase, class I: NCF85_04950.
- D-Fructose 1,6-bisphosphate => D-Fructose 6-phosphate. D-Fructose 1,6-bisphosphate + H2O <=> D-Fructose 6-phosphate + Orthophosphate (R00762, EC 3.1.3.11). Catalysed by fructose-1,6-bisphosphatase II / sedoheptulose-1,7-bisphosphatase: glpX (NCF85_14155).
- L-Serine => 5,10-Methylenetetrahydromethanopterin. L-Serine + 5,6,7,8-Tetrahydromethanopterin <=> 5,10-Methylenetetrahydromethanopterin + Glycine + H2O (R09099, EC 2.1.2.1). Catalysed by glycine hydroxymethyltransferase: NCF85_05340.
- 2-Phospho-D-glycerate <=> 3-Phospho-D-glycerate (R01518, EC 5.4.2.11). Catalysed by 2,3-bisphosphoglycerate-dependent phosphoglycerate mutase: gpmA (NCF85_14315).
- S-(Hydroxymethyl)glutathione => S-Formylglutathione. S-(Hydroxymethyl)glutathione + NAD+ <=> S-Formylglutathione + NADH + H+ (R06983, EC 1.1.1.284). Catalysed by S-(hydroxymethyl)glutathione dehydrogenase / alcohol dehydrogenase: NCF85_00675, NCF85_11890.
- S-Formylglutathione => Formate. S-Formylglutathione + H2O <=> Formate + Glutathione (R00527, EC 3.1.2.12). Catalysed by S-formylglutathione hydrolase: fghA (NCF85_11875).

Modules complete in this genome:
- Serine biosynthesis, glycerate-3P => serine (M00020)
